Organism: Ceratophyllum demersum
Source: MapMan bin assignment (PLAZA 5.0)

Genes assigned to this bin (1):
- CDE07G0289

MapMan bin: Protein biosynthesis > ribosome biogenesis > large ribosomal subunit (LSU) > LSU processome > 60S ribosomal subunit cytoplasmic maturation > elongation-factor-like regulatory GTPase (Efl1)
Identifier: 17.1.2.2.3.4
Parent bin: Protein biosynthesis > ribosome biogenesis > large ribosomal subunit (LSU) > LSU processome > 60S ribosomal subunit cytoplasmic maturation
